Solute transport > carrier-mediated transport > MFS superfamily > anion transporter (NRT1/PTR)
Eucalyptus grandis, MapMan bin assignment (PLAZA 5.0)

Identifier: 24.2.2.9
Parent bin: Solute transport > carrier-mediated transport > MFS superfamily

Genes assigned to this bin (68):
- Eucgr.A01363
- Eucgr.B01888
- Eucgr.B02630
- Eucgr.B03024
- Eucgr.B03025
- Eucgr.C00586
- Eucgr.E02706
- Eucgr.F02994
- Eucgr.H02979
- Eucgr.K02915
- Eucgr.L02793
- LOC104414447 (protein NRT1/ PTR FAMILY 5.2)
- LOC104415315 (protein NRT1/ PTR FAMILY 4.5)
- LOC104416302 (protein NRT1/ PTR FAMILY 4.2)
- LOC104417198 (protein NRT1/ PTR FAMILY 5.2)
- LOC104417200 (protein NRT1/ PTR FAMILY 5.2)
- LOC104417202 (protein NRT1/ PTR FAMILY 5.2)
- LOC104418906 (protein NRT1/ PTR FAMILY 2.11)
- LOC104418916 (protein NRT1/ PTR FAMILY 2.11)
- LOC104419063 (protein NRT1/ PTR FAMILY 4.6)
- LOC104421697 (protein NRT1/ PTR FAMILY 2.6)
- LOC104421698 (protein NRT1/ PTR FAMILY 2.7)
- LOC104421869 (protein NRT1/ PTR FAMILY 5.4)
- LOC104422401 (protein NRT1/ PTR FAMILY 8.1)
- LOC104422409 (protein NRT1/ PTR FAMILY 8.1)
- LOC104422548 (protein NRT1/ PTR FAMILY 5.6)
- LOC104422583 (protein NRT1/ PTR FAMILY 5.8)
- LOC104423513 (protein NRT1/ PTR FAMILY 2.7)
- LOC104424734 (protein NRT1/ PTR FAMILY 6.4)
- LOC104426327 (protein NRT1/ PTR FAMILY 2.9)
- LOC104426331 (protein NRT1/ PTR FAMILY 2.9)
- LOC104426332 (protein NRT1/ PTR FAMILY 2.9)
- LOC104426424 (protein NRT1/ PTR FAMILY 5.6)
- LOC104427210 (protein NRT1/ PTR FAMILY 2.8)
- LOC104427362 (protein NRT1/ PTR FAMILY 5.2)
- LOC104430242 (protein NRT1/ PTR FAMILY 5.2)
- LOC104431601 (protein NRT1/ PTR FAMILY 4.5)
- LOC104432989 (protein NRT1/ PTR FAMILY 8.3)
- LOC104433128 (protein NRT1/ PTR FAMILY 8.1)
- LOC104433596 (protein NRT1/ PTR FAMILY 2.13)
- LOC104434315 (protein NRT1/ PTR FAMILY 2.8)
- LOC104435394 (protein NRT1/ PTR FAMILY 7.1)
- LOC104435680 (protein NRT1/ PTR FAMILY 7.1)
- LOC104436243 (protein NRT1/ PTR FAMILY 1.2)
- LOC104438261 (protein NRT1/ PTR FAMILY 1.2)
- LOC104438532 (protein NRT1/ PTR FAMILY 6.2)
- LOC104438533 (protein NRT1/ PTR FAMILY 6.2)
- LOC104440338 (protein NRT1/ PTR FAMILY 1.2)
- LOC104441891 (protein NRT1/ PTR FAMILY 6.3)
- LOC104441999 (protein NRT1/ PTR FAMILY 7.3)
- LOC104443799 (protein NRT1/ PTR FAMILY 3.1)
- LOC104444514 (protein NRT1/ PTR FAMILY 7.3)
- LOC104446974 (protein NRT1/ PTR FAMILY 4.5)
- LOC104447767 (protein NRT1/ PTR FAMILY 4.5)
- LOC104449841 (protein NRT1/ PTR FAMILY 5.10)
- LOC104449894 (protein NRT1/ PTR FAMILY 1.2)
- LOC104450744 (protein NRT1/ PTR FAMILY 4.4)
- LOC104451722 (protein NRT1/ PTR FAMILY 8.1)
- LOC104452461 (protein NRT1/ PTR FAMILY 4.3)
- LOC104453567 (protein NRT1/ PTR FAMILY 6.1)
- LOC104453616 (protein NRT1/ PTR FAMILY 8.3)
- LOC104453803 (protein NRT1/ PTR FAMILY 3.1)
- LOC104453986 (protein NRT1/ PTR FAMILY 4.6)
- LOC104454443 (protein NRT1/ PTR FAMILY 5.1)
- LOC104455583 (protein NRT1/ PTR FAMILY 5.2)
- LOC104455594 (protein NRT1/ PTR FAMILY 5.2)
- LOC104455604 (protein NRT1/ PTR FAMILY 5.2)
- LOC104455762 (protein NRT1/ PTR FAMILY 4.6)
